# Nicotinate and nicotinamide metabolism - Mus caroli (Ryukyu mouse)
KEGG pathway mcal00760
Organism: Mus caroli (Ryukyu mouse) (Eukaryotes > Animals > Mammals > Rodents)
Derived from the reference map by orthology, which does not show that the pathway is active here.
Class: Metabolism > Metabolism of cofactors and vitamins

## NAD biosynthesis, aspartate => quinolinate => NAD (module M00115, partly present)
1. L-Aspartate => Iminoaspartate. L-Aspartate + NAD+ <=> Iminoaspartate + NADH + H+ (R07410, EC 1.4.1.21). Catalysed by aspartate dehydrogenase: Aspdh (110298152). Alternatively: L-Aspartate + NADP+ <=> Iminoaspartate + NADPH + H+ (R07407, EC 1.4.1.21). Catalysed by aspartate dehydrogenase: Aspdh.
2. Iminoaspartate => Quinolinate. Reaction R04292. No gene is listed for this step.
3. Quinolinate => Nicotinate D-ribonucleotide. Nicotinate D-ribonucleotide + Diphosphate + CO2 <=> Quinolinate + 5-Phospho-alpha-D-ribose 1-diphosphate (R03348, EC 2.4.2.19). Catalysed by nicotinate-nucleotide pyrophosphorylase (carboxylating): Qprt (110298131).
4. Nicotinate D-ribonucleotide <=> Deamino-NAD+. ATP + Nicotinate D-ribonucleotide <=> Diphosphate + Deamino-NAD+ (R03005, EC 2.7.7.1, 2.7.7.18). Catalysed by nicotinamide mononucleotide adenylyltransferase: Nmnat1 (110292594), Nmnat2 (110301472), Nmnat3 (110301501).
5. Deamino-NAD+ => NAD+. ATP + Deamino-NAD+ + L-Glutamine + H2O <=> AMP + Diphosphate + NAD+ + L-Glutamate (R00257, EC 6.3.5.1). Catalysed by NAD+ synthase (glutamine-hydrolysing): Nadsyn1 (110297815).

## Further reactions
- Nicotinate D-ribonucleotide <=> Nicotinate. Nicotinate D-ribonucleotide + Diphosphate + ADP + Orthophosphate <=> Nicotinate + 5-Phospho-alpha-D-ribose 1-diphosphate + ATP + H2O + H+ (R01724, EC 6.3.4.21). Catalysed by nicotinate phosphoribosyltransferase: Naprt (110310392).
- Nicotinate D-ribonucleotide => Nicotinate D-ribonucleoside. Nicotinate D-ribonucleotide + H2O <=> Nicotinate D-ribonucleoside + Orthophosphate (R03346, EC 3.1.3.5). Catalysed by 5'-nucleotidase: Nt5c2 (110285427), Nt5c1a (110293165), Nt5m (110304729), Nt5c (110304776), Nt5c1b (110307039), Nt5e (110308343).
- Nicotinate D-ribonucleoside <=> Nicotinate. Nicotinate D-ribonucleoside + Orthophosphate <=> Nicotinate + alpha-D-Ribose 1-phosphate + H+ (R02295, EC 2.4.2.1). Catalysed by purine-nucleoside phosphorylase: Pnp (110309219).
- Nicotinate D-ribonucleoside => Nicotinate D-ribonucleotide. Nicotinate D-ribonucleotide + ADP <=> Nicotinate D-ribonucleoside + ATP (R03347, EC 2.7.1.173). Catalysed by nicotinamide/nicotinate riboside kinase: Nmrk1 (110285920), Nmrk2 (110302818).
- Deamino-NAD+ => Nicotinate D-ribonucleotide. Deamino-NAD+ + H2O <=> AMP + Nicotinate D-ribonucleotide (R03004, EC 3.6.1.22, 3.6.1.9). Catalysed by ectonucleotide pyrophosphatase/phosphodiesterase family member 1/3: Enpp3 (110303042), Enpp1 (110303534); NAD+ diphosphatase: Nudt12 (110284236), Nudt13 (110309292).
- NAD+ => Nicotinamide. NAD+ + H2O <=> Nicotinamide + ADP-ribose (R00102, EC 3.2.2.5, 3.2.2.6). Catalysed by ADP-ribosyl cyclase 1: Cd38 (110294426); ADP-ribosyl cyclase 2: Bst1 (110294333); ADP-ribosyltransferase 2 / NAD+ glycohydrolase: 110298813; NAD(+) hydrolase SARM1: Sarm1 (110305243).
- Nicotinamide => 1-Methylnicotinamide. S-Adenosyl-L-methionine + Nicotinamide + H+ <=> S-Adenosyl-L-homocysteine + 1-Methylnicotinamide (R01269, EC 2.1.1.1). Catalysed by nicotinamide N-methyltransferase: Nnmt (110302139).
- 1-Methylnicotinamide => N1-Methyl-4-pyridone-5-carboxamide. 1-Methylnicotinamide + Oxygen + H2O <=> N1-Methyl-4-pyridone-5-carboxamide + Hydrogen peroxide + H+ (R04085, EC 1.2.3.1). Catalysed by aldehyde oxidase: 110290283, Aox1 (110290296), 110291452, 110301976.
- 1-Methylnicotinamide => N1-Methyl-2-pyridone-5-carboxamide. 1-Methylnicotinamide + Oxygen + H2O <=> N1-Methyl-2-pyridone-5-carboxamide + Hydrogen peroxide + H+ (R08408, EC 1.2.3.1). Catalysed by aldehyde oxidase: 110290283, Aox1, 110291452, 110301976.
- NAD+ => Nicotinamide D-ribonucleotide. NAD+ + H2O <=> AMP + Nicotinamide D-ribonucleotide (R00103, EC 3.6.1.22, 3.6.1.9). Catalysed by ectonucleotide pyrophosphatase/phosphodiesterase family member 1/3: Enpp3, Enpp1; NAD+ diphosphatase: Nudt12, Nudt13.
- Nicotinamide D-ribonucleotide <=> NAD+. ATP + Nicotinamide D-ribonucleotide <=> Diphosphate + NAD+ (R00137, EC 2.7.7.1, 2.7.7.18). Catalysed by nicotinamide mononucleotide adenylyltransferase: Nmnat1, Nmnat2, Nmnat3.
- NAD+ => NADP+. ATP + NAD+ <=> ADP + NADP+ (R00104, EC 2.7.1.23). Catalysed by NAD+ kinase: Nadk (110292395), Nadk2 (110310571).
- NADP+ => Nicotinamide. NADP+ + Nicotinate <=> Nicotinamide + Nicotinic acid adenine dinucleotide phosphate (R00119, EC 2.4.99.20). Catalysed by ADP-ribosyl cyclase 1: Cd38; ADP-ribosyl cyclase 2: Bst1.
- NAD+ => Nicotinamide. NAD+ + Histone N6-acetyl-L-lysine + H2O <=> Nicotinamide + Histone-L-lysine + O-Acetyl-ADP-ribose + H+ (R10633, EC 2.3.1.286). Catalysed by NAD-dependent protein deacetylase sirtuin 1: Sirt1 (110303892); NAD-dependent protein deacetylase sirtuin 2: Sirt2 (110297295); NAD-dependent protein deacetylase sirtuin 3: Sirt3 (110297529); NAD-dependent protein deacetylase/lipoamidase sirtuin 4: Sirt4 (110294568); NAD-dependent protein deacetylase sirtuin 5: Sirt5 (110308397); NAD-dependent protein deacetylase sirtuin 6: Sirt6 (110303259); NAD-dependent protein deacetylase sirtuin 7: Sirt7 (110305783).
- NAD+ => Nicotinamide. NAD+ + Protein N6-acetyl-L-lysine + H2O <=> Nicotinamide + Protein lysine + O-Acetyl-ADP-ribose + H+ (R10634, EC 2.3.1.286). Catalysed by NAD-dependent protein deacetylase sirtuin 1: Sirt1; NAD-dependent protein deacetylase sirtuin 2: Sirt2; NAD-dependent protein deacetylase sirtuin 3: Sirt3; NAD-dependent protein deacetylase/lipoamidase sirtuin 4: Sirt4; NAD-dependent protein deacetylase sirtuin 5: Sirt5; NAD-dependent protein deacetylase sirtuin 6: Sirt6; NAD-dependent protein deacetylase sirtuin 7: Sirt7.
- NAD+ <=> NADP+. NADPH + NAD+ + H+ <=> NADP+ + NADH + H+ (R13176, EC 7.1.1.1). Catalysed by proton-translocating NAD(P)+ transhydrogenase: Nnt (110308691).
- Nicotinamide D-ribonucleotide <=> Nicotinamide. Nicotinamide D-ribonucleotide + Diphosphate <=> Nicotinamide + 5-Phospho-alpha-D-ribose 1-diphosphate (R01271, EC 2.4.2.12). Catalysed by nicotinamide phosphoribosyltransferase: Nampt (110307112).
- Nicotinamide D-ribonucleotide => Nicotinamide-beta-riboside. Nicotinamide D-ribonucleotide + H2O <=> Nicotinamide-beta-riboside + Orthophosphate (R02323, EC 3.1.3.5). Catalysed by 5'-nucleotidase: Nt5c2, Nt5c1a, Nt5m, Nt5c, Nt5c1b, Nt5e.
- Nicotinamide-beta-riboside <=> Nicotinamide. Nicotinamide-beta-riboside + Orthophosphate <=> Nicotinamide + alpha-D-Ribose 1-phosphate (R02294, EC 2.4.2.1). Catalysed by purine-nucleoside phosphorylase: Pnp.
- Nicotinamide-beta-riboside => Nicotinamide D-ribonucleotide. ATP + Nicotinamide-beta-riboside <=> ADP + Nicotinamide D-ribonucleotide (R02324, EC 2.7.1.22). Catalysed by nicotinamide/nicotinate riboside kinase: Nmrk1, Nmrk2.

## Modules complete in this genome
- NAD biosynthesis, tryptophan => quinolinate => NAD (M00912)
